Galactose metabolism in Segatella baroniae B14

Class: Carbohydrate metabolism. Proteins placed by automatic annotation (unreviewed entries).

Member: UDP-glucose 4-epimerase (EC 5.1.3.2). Genes: galE (PBR_0136, D8DXV1), galE_1 (PBR_0230, D8E0B0), galE_2 (PBR_0236, D8E0B6), galE_3 (PBR_0263, D8E0E3)
  UDP-alpha-D-glucose = UDP-alpha-D-galactose [RHEA:22168]
